Protein export - Sordaria macrospora
KEGG pathway smp03060
Organism: Sordaria macrospora (Eukaryotes > Fungi > Ascomycetes > Sordariomycetes)
Genes are placed on KEGG's reference pathway by orthology. The organism may not use every step.
Class: Genetic Information Processing > Folding, sorting and degradation

[Genes]
* SMAC_03178: uncharacterized protein [K03217]
* SMAC_05070: uncharacterized protein [K03106; EC 3.6.5.4]
* SMAC_05120: uncharacterized protein [K10956]
* SMAC_12704: putative protein translocase subunit [K07342]
* SMAC_01015: uncharacterized protein [K12275]
* SMAC_02255: uncharacterized protein [K09540]
* SMAC_06157: uncharacterized protein [K09490; EC 5.6.1.10]
* SMAC_05738: uncharacterized protein [K09490; EC 5.6.1.10]
* SMAC_08295: uncharacterized protein [K03104]
* SMAC_07024: uncharacterized protein [K03108]
* SMAC_03780: uncharacterized protein [K03107]
* SMAC_07227: uncharacterized protein [K03105]
* SMAC_01309: uncharacterized protein [K13431]
* SMAC_09603: uncharacterized protein [K12272]
* SMAC_06616: uncharacterized protein [K01551; EC 7.3.2.7, 7.3.-.-]
* SMAC_07550: uncharacterized protein [K23387]
* SMAC_02336: uncharacterized protein [K23388]
* SMAC_03770: uncharacterized protein [K16365]
* SMAC_06248: uncharacterized protein [K22384]
* SMAC_06737: uncharacterized protein [K22386]
* SMAC_08877: uncharacterized protein [K27164]
* SMAC_08796: uncharacterized protein [K27165]
* SMAC_07094: uncharacterized protein [K12946; EC 3.4.-.-]
* SMAC_06533: uncharacterized protein [K12948; EC 3.4.-.-]
* SMAC_01075: uncharacterized protein [K13280; EC 3.4.21.89]
* SMAC_07039: uncharacterized protein [K09647; EC 3.4.21.-]
* SMAC_00937: uncharacterized protein [K09648; EC 3.4.21.-]
